# Pentose phosphate pathway - Aeropyrum camini
KEGG pathway acj00030
Organism: Aeropyrum camini (Prokaryotes > Archaea > Thermoproteota > Aeropyrum)
Projected from a reference pathway through KEGG orthologs, so not all of it need apply to this organism.
Only part of this genome's gene assignments is listed here.
Class: Metabolism > Carbohydrate metabolism

[Pentose phosphate pathway, archaea, fructose-6P => ribose-5P (module M00580, complete in this genome)]
1. D-Fructose 6-phosphate <=> D-arabino-Hex-3-ulose 6-phosphate. D-arabino-Hex-3-ulose 6-phosphate <=> D-Fructose 6-phosphate (R05339, EC 5.3.1.27). Catalysed by 6-phospho-3-hexuloisomerase: hxlB (ACAM_1213).
2. D-arabino-Hex-3-ulose 6-phosphate <=> D-Ribulose 5-phosphate. D-Ribulose 5-phosphate + Formaldehyde <=> D-arabino-Hex-3-ulose 6-phosphate (R05338, EC 4.1.2.43). Catalysed by 3-hexulose-6-phosphate synthase: hxlA (ACAM_0624).
3. D-Ribulose 5-phosphate <=> D-Ribose 5-phosphate. D-Ribose 5-phosphate <=> D-Ribulose 5-phosphate (R01056, EC 5.3.1.6). Catalysed by ribose 5-phosphate isomerase A: rpiA (ACAM_0493).

[Further reactions]
* D-Fructose 6-phosphate <=> alpha-D-Glucose 6-phosphate. alpha-D-Glucose 6-phosphate <=> D-Fructose 6-phosphate (R13199, EC 5.3.1.9). Catalysed by glucose/mannose-6-phosphate isomerase: ACAM_0539.
* alpha-D-Glucose 6-phosphate <=> beta-D-Glucose 6-phosphate (R02739, EC 5.3.1.9). Catalysed by glucose/mannose-6-phosphate isomerase: ACAM_0539.
* D-Fructose 1,6-bisphosphate <=> D-Glyceraldehyde 3-phosphate. D-Fructose 1,6-bisphosphate <=> Glycerone phosphate + D-Glyceraldehyde 3-phosphate (R01068, EC 4.1.2.13). Catalysed by fructose 1,6-bisphosphate aldolase/phosphatase: fbpA (ACAM_0713); fructose-bisphosphate aldolase, class I: fba (ACAM_0006).
* D-Ribose 5-phosphate <=> 5-Phospho-alpha-D-ribose 1-diphosphate. ATP + D-Ribose 5-phosphate <=> AMP + 5-Phospho-alpha-D-ribose 1-diphosphate (R01049, EC 2.7.6.1). Catalysed by ribose-phosphate pyrophosphokinase: prs (ACAM_1151).
* D-Glyceraldehyde 3-phosphate => 3-Phospho-D-glycerate. D-Glyceraldehyde 3-phosphate + NADP+ + H2O <=> 3-Phospho-D-glycerate + NADPH + H+ (R01058, EC 1.2.1.90). Catalysed by glyceraldehyde-3-phosphate dehydrogenase [NAD(P)+]: gapN (ACAM_1119).
* D-Glyceraldehyde 3-phosphate => 3-Phospho-D-glycerate. D-Glyceraldehyde 3-phosphate + NAD+ + H2O <=> 3-Phospho-D-glycerate + NADH + H+ (R10860, EC 1.2.1.90). Catalysed by glyceraldehyde-3-phosphate dehydrogenase [NAD(P)+]: gapN.
* D-Fructose 1,6-bisphosphate => D-Fructose 6-phosphate. D-Fructose 1,6-bisphosphate + H2O <=> D-Fructose 6-phosphate + Orthophosphate (R00762, EC 3.1.3.11). Catalysed by fructose 1,6-bisphosphate aldolase/phosphatase: fbpA.
* alpha-D-Glucose 6-phosphate <=> beta-D-Fructose 6-phosphate (R02740, EC 5.3.1.9). Catalysed by glucose/mannose-6-phosphate isomerase: ACAM_0539.
* D-Glycerate => 2-Phospho-D-glycerate. D-Glycerate + ATP <=> 2-Phospho-D-glycerate + ADP (R08572, EC 2.7.1.165). Catalysed by glycerate 2-kinase: ACAM_0657.
* D-Ribose <=> D-Ribose 5-phosphate. ATP + D-Ribose <=> ADP + D-Ribose 5-phosphate (R01051, EC 2.7.1.15). Catalysed by ribokinase: ACAM_1318.
* alpha-D-Ribose 1-phosphate <=> D-Ribose 5-phosphate (R01057, EC 5.4.2.2, 5.4.2.7). Catalysed by phosphomannomutase / phosphoglucomutase: ACAM_0238; phosphopentomutase: ACAM_1525.
* 2-Deoxy-D-ribose 1-phosphate <=> 2-Deoxy-D-ribose 5-phosphate (R02749, EC 5.4.2.7). Catalysed by phosphopentomutase: ACAM_1525.
* 2-Deoxy-D-ribose 5-phosphate <=> D-Glyceraldehyde 3-phosphate. 2-Deoxy-D-ribose 5-phosphate <=> D-Glyceraldehyde 3-phosphate + Acetaldehyde (R01066, EC 4.1.2.4). Catalysed by deoxyribose-phosphate aldolase: deoC (ACAM_1529).
* Deoxyribose <=> 2-Deoxy-D-ribose 5-phosphate. 2-Deoxy-D-ribose 5-phosphate + ADP <=> Deoxyribose + ATP (R02750, EC 2.7.1.15). Catalysed by ribokinase: ACAM_1318.
* alpha-D-Ribose 1-phosphate => D-Ribose 1,5-bisphosphate. alpha-D-Ribose 1-phosphate + ATP <=> D-Ribose 1,5-bisphosphate + ADP (R13089, EC 2.7.1.239). Catalysed by alpha-D-ribose-1-phosphate 5-kinase (ATP): ACAM_0007.

[Modules complete in this genome]
* PRPP biosynthesis, ribose-5P => PRPP (M00005)
* Pentose phosphate pathway, archaea, fructose-6P => ribose-5P (M00580)
